# Photosynthesis > photophosphorylation > photosystem II > assembly > psbJ/psbN-translation activator (LPE1)

Organism: Brassica rapa
Source: MapMan bin assignment (PLAZA 5.0)

Genes assigned to this bin (1):
- BraA03t09988Z

Identifier: 1.1.1.3.20
Parent bin: Photosynthesis > photophosphorylation > photosystem II > assembly
